One subsystem of EMBL GEMs Prolixibacter bellariivorans ATCC BAA 1284, a genome-scale metabolic model of Prolixibacter bellariivorans ATCC BAA 1284: 31 reactions and 19 genes.
The model file names no subsystems; reactions are grouped by the subsystem or pathway that their identifiers have in BiGG, VMH, KEGG or MetaCyc, so a group may be only a fragment of its pathway.

reaction | equation | compartment | EC | gene rule | PMID
L-alanyl-gamma-glutamate epimerase | L-alanine-D-glutamate <-> L-alanine-L-glutamate | cytosol | 5.1.1.20 | WP_025865671.1 | -
L-alanyl-gamma-L-glutamate peptidase | L-alanine-L-glutamate + H2O -> L-Alanine + L-Glutamate | cytosol | 3.4.13.18 | WP_025864339.1 | -
Murein D,D-endopeptidase (murein5px4p) (periplasm) | H2O + Two disacharide linked murein units, pentapeptide crosslinked tetrapeptide (A2pm->D-ala) (middle of chain) -> Two linked disacharide pentapeptide and tetrapeptide murein units (uncrosslinked, middle of chain) | periplasm | - | WP_025863562.1 | -
Murein D,D-endopeptidase (murein4px4px4p) (periplasm) | H2O + Three disacharide linked murein units (tetrapeptide crosslinked tetrapeptide (A2pm->D-ala) & tetrapeptide corsslinked tetrapeptide (A2pm->D-ala)) (middle of chain) -> Three disacharide linked murein units (tetrapeptide crosslinked tetrapeptide (A2pm->D-ala), one uncrosslinked tetrapaptide) (middle of chain) | periplasm | - | WP_025863562.1 | -
Murein lytic transglycosylase (murein4px4p4p) (periplasm) | Three disacharide linked murein units (tetrapeptide crosslinked tetrapeptide (A2pm->D-ala), one uncrosslinked tetrapaptide) (middle of chain) -> N-Acetyl-D-glucosamine(anhydrous)N-Acetylmuramyl-tetrapeptide + Two disacharide linked murein units, tetrapeptide corsslinked tetrapeptide (A2pm->D-ala) (middle of chain) | periplasm | - | WP_027585910.1 or WP_051538540.1 | -
N-Acetyl-D-glucosamine(anhydrous)N-Acetylmuramyl-tetrapeptide amidase (periplasm) | N-Acetyl-D-glucosamine(anhydrous)N-Acetylmuramyl-tetrapeptide + H2O -> L-alanine-D-glutamate-meso-2,6-diaminoheptanedioate-D-alanine + N-Acetyl-D-glucosamine(anhydrous)N-Acetylmuramic acid | periplasm | - | WP_025863956.1 | -
GlcNAc-anhMurNAc transport in via proton symport (periplasm) | N-Acetyl-D-glucosamine(anhydrous)N-Acetylmuramic acid [periplasm] + H+ [periplasm] -> N-Acetyl-D-glucosamine(anhydrous)N-Acetylmuramic acid [cytosol] + H+ [cytosol] | several | - | WP_027586235.1 | -
N-Acetyl-D-glucosamine(anhydrous)N-Acetylmuramyl beta -1,4-N-acetylglucosaminidase | N-Acetyl-D-glucosamine(anhydrous)N-Acetylmuramic acid + H2O -> N-Acetyl-D-glucosamine + 1,6-anhydrous-N-Acetylmuramate | cytosol | - | WP_025864306.1 | -
N-acetylglucosamine kinase | N-Acetyl-D-glucosamine + ATP -> N-Acetyl-D-glucosamine 6-phosphate + ADP + H+ | cytosol | 2.7.1.59 | - | -
1,6-anhydrous-N-Acetylmuramate kinase | 1,6-anhydrous-N-Acetylmuramate + ATP + H2O -> N-acetylmuramate 6-phosphate + ADP + H+ | cytosol | - | WP_025863940.1 | -
GlcNAc-anhMurNAc tetrapeptide transport in via proton symport (periplasm) | N-Acetyl-D-glucosamine(anhydrous)N-Acetylmuramyl-tetrapeptide [periplasm] + H+ [periplasm] -> N-Acetyl-D-glucosamine(anhydrous)N-Acetylmuramyl-tetrapeptide [cytosol] + H+ [cytosol] | several | - | WP_027586235.1 | -
N-Acetyl-D-glucosamine(anhydrous)N-Acetylmuramyl-tetrapeptide amidase | N-Acetyl-D-glucosamine(anhydrous)N-Acetylmuramyl-tetrapeptide + H2O -> L-alanine-D-glutamate-meso-2,6-diaminoheptanedioate-D-alanine + N-Acetyl-D-glucosamine(anhydrous)N-Acetylmuramic acid | cytosol | - | WP_025863956.1 | -
Tetrapeptide L,D-carboxypeptidase | L-alanine-D-glutamate-meso-2,6-diaminoheptanedioate-D-alanine + H2O -> L-alanine-D-glutamate-meso-2,6-diaminoheptanedioate + D-Alanine | cytosol | - | WP_051538423.1 | -
UDP-N-acetylmuramate:L-alanyl-gamma-D-glutamyl-meso-diaminopimelate ligase | L-alanine-D-glutamate-meso-2,6-diaminoheptanedioate + ATP + UDP-N-acetylmuramate -> ADP + H+ + Phosphate + UDP-N-acetylmuramoyl-L-alanyl-D-gamma-glutamyl-meso-2,6-diaminopimelate | cytosol | - | WP_025863051.1 | -
UDP-N-acetylmuramate:L-alanyl-gamma-D-glutamyl-meso-diaminopimelate-D-alanine ligase | L-alanine-D-glutamate-meso-2,6-diaminoheptanedioate-D-alanine + ATP + UDP-N-acetylmuramate -> ADP + H+ + Phosphate + UDP-N-acetylmuramoyl-L-alanyl-D-gamma-glutamyl-meso-2,6-diaminopimelate-D-alanine | cytosol | - | WP_025863051.1 | -
UDP-N-acetylmuramoyl-L-alanyl-D-gamma-glutamyl-meso-2,6-diaminopimelate-D-alanine L,D-carboxypeptidase | H2O + UDP-N-acetylmuramoyl-L-alanyl-D-gamma-glutamyl-meso-2,6-diaminopimelate-D-alanine -> D-Alanine + UDP-N-acetylmuramoyl-L-alanyl-D-gamma-glutamyl-meso-2,6-diaminopimelate | cytosol | - | WP_051538423.1 | -
N-Acetyl-D-glucosamine(anhydrous)N-Acetylmuramyl-tetrapeptide L,D-carboxypeptidase | N-Acetyl-D-glucosamine(anhydrous)N-Acetylmuramyl-tetrapeptide + H2O -> D-Alanine + N-Acetyl-D-glucosamine(anhydrous)N-Acetylmuramyl-tripeptide | cytosol | - | WP_051538423.1 | -
N-Acetyl-D-glucosamine(anhydrous)N-Acetylmuramyl-tripeptide amidase | N-Acetyl-D-glucosamine(anhydrous)N-Acetylmuramyl-tripeptide + H2O -> L-alanine-D-glutamate-meso-2,6-diaminoheptanedioate + N-Acetyl-D-glucosamine(anhydrous)N-Acetylmuramic acid | cytosol | - | WP_025863956.1 | -
N-Acetyl-D-glucosamine(anhydrous)N-Acetylmuramyl-tripeptide beta -1,4-N-acetylglucosaminidase | N-Acetyl-D-glucosamine(anhydrous)N-Acetylmuramyl-tripeptide + H2O -> N-Acetyl-D-glucosamine + 1,6-anhydrous-N-Acetylmuramyl-tripeptide | cytosol | - | WP_025864306.1 | -
Anhydrous-N-Acetylmuramyl-tripeptide amidase | 1,6-anhydrous-N-Acetylmuramyl-tripeptide + H2O -> L-alanine-D-glutamate-meso-2,6-diaminoheptanedioate + 1,6-anhydrous-N-Acetylmuramate | cytosol | - | WP_025863956.1 | -
N-Acetyl-D-glucosamine(anhydrous)N-Acetylmuramyl-tetrapeptide beta -1,4-N-acetylglucosaminidase | N-Acetyl-D-glucosamine(anhydrous)N-Acetylmuramyl-tetrapeptide + H2O -> N-Acetyl-D-glucosamine + 1,6-anhydrous-N-Acetylmuramyl-tetrapeptide | cytosol | - | WP_025864306.1 | -
Anhydrous-N-Acetylmuramyl-tetrapeptide amidase | 1,6-anhydrous-N-Acetylmuramyl-tetrapeptide + H2O -> L-alanine-D-glutamate-meso-2,6-diaminoheptanedioate-D-alanine + 1,6-anhydrous-N-Acetylmuramate | cytosol | - | WP_025863956.1 | -
Anhydrous-N-Acetylmuramyl-tetrapeptide L,D-carboxypeptidase | 1,6-anhydrous-N-Acetylmuramyl-tetrapeptide + H2O -> D-Alanine + 1,6-anhydrous-N-Acetylmuramyl-tripeptide | cytosol | - | WP_051538423.1 | -
Murein D,D-endopeptidase (murein4px4p) (periplasm) | H2O + Two disacharide linked murein units, tetrapeptide corsslinked tetrapeptide (A2pm->D-ala) (middle of chain) -> Two linked disacharide tetrapeptide murein units (uncrosslinked, middle of chain) | periplasm | - | WP_025863562.1 | -
Murein lytic transglycosylase (murein4p4p) (periplasm) | Two linked disacharide tetrapeptide murein units (uncrosslinked, middle of chain) -> 2 N-Acetyl-D-glucosamine(anhydrous)N-Acetylmuramyl-tetrapeptide | periplasm | - | WP_027585910.1 or WP_051538540.1 | -
Murein L,D-endopeptidase (murein5px3p) (periplasm) | H2O + Two disacharide linked murein units, pentapeptide corsslinked tripeptide (A2pm->A2pm) (middle of chain) -> Two linked disacharide pentapeptide and tripeptide murein units (uncrosslinked, middle of chain) | periplasm | - | WP_025862646.1 or WP_025863041.1 or WP_025863604.1 or WP_025863750.1 or WP_025864328.1 or WP_025864865.1 or WP_025865326.1 or WP_051538432.1 | -
Murein lytic transglycosylase (murein4p3p) (periplasm) | Two linked disacharide tetrapeptide and tripeptide murein units (uncrosslinked, middle of chain) -> N-Acetyl-D-glucosamine(anhydrous)N-Acetylmuramyl-tripeptide + N-Acetyl-D-glucosamine(anhydrous)N-Acetylmuramyl-tetrapeptide | periplasm | - | WP_027585910.1 or WP_051538540.1 | -
N-Acetyl-D-glucosamine(anhydrous)N-Acetylmuramyl-tripeptide amidase (periplasm) | N-Acetyl-D-glucosamine(anhydrous)N-Acetylmuramyl-tripeptide + H2O -> L-alanine-D-glutamate-meso-2,6-diaminoheptanedioate + N-Acetyl-D-glucosamine(anhydrous)N-Acetylmuramic acid | periplasm | - | WP_025863956.1 | -
Tripeptide (LalaDgluMdap) transport via ABC system (periplasm) | ATP [cytosol] + H2O [cytosol] + L-alanine-D-glutamate-meso-2,6-diaminoheptanedioate [periplasm] -> L-alanine-D-glutamate-meso-2,6-diaminoheptanedioate [cytosol] + ADP [cytosol] + H+ [cytosol] + Phosphate [cytosol] | several | - | - | -
GlcNAc-anhMurNAc tripeptide transport in via proton symport (periplasm) | N-Acetyl-D-glucosamine(anhydrous)N-Acetylmuramyl-tripeptide [periplasm] + H+ [periplasm] -> N-Acetyl-D-glucosamine(anhydrous)N-Acetylmuramyl-tripeptide [cytosol] + H+ [cytosol] | several | - | WP_027586235.1 | -
Murein lytic transglycosylase (murein3p3p) (periplasm) | Two linked disacharide tripeptide murein units (uncrosslinked, middle of chain) -> 2 N-Acetyl-D-glucosamine(anhydrous)N-Acetylmuramyl-tripeptide | periplasm | - | WP_027585910.1 or WP_051538540.1 | -

Genes: WP_051538423.1, WP_025863956.1, WP_025864306.1, WP_027586235.1, WP_025865671.1, WP_025863940.1, WP_025864339.1, WP_025863562.1, WP_025862646.1, WP_025863041.1, WP_025863604.1, WP_025863750.1, WP_025864328.1, WP_025864865.1, WP_025865326.1, WP_051538432.1, WP_027585910.1, WP_051538540.1, WP_025863051.1

Subsystem: Murein Recycling